DTDP-L-rhamnose biosynthesis in Bifidobacterium avesanii

Class: Carbohydrate biosynthesis. Proteins placed by automatic annotation (unreviewed entries).

Other members. Genes: GFD22_08260 (A0A7K3TIM0)
